Pyruvate fermentation in Desulforamulus reducens MI-1

Class: Fermentation. Proteins placed by automatic annotation (unreviewed entries).

Sub-pathway: formate from pyruvate
Step 1 of 1: formate C-acetyltransferase (EC 2.3.1.54). Genes: Dred_0039 (A4J0I6)
  formate + acetyl-CoA = pyruvate + CoA [RHEA:11844]
